Ubiquinone biosynthesis in Oryza barthii

Class: Cofactor biosynthesis. Proteins placed by automatic annotation (unreviewed entries).

Member: 2-methoxy-6-polyprenyl-1,4-benzoquinol methylase (EC 2.1.1.201). Genes: COQ5 (A0A0D3EZC3)
  a 2-methoxy-6-(all-trans-polyprenyl)benzene-1,4-diol + S-adenosyl-L-methionine = a 5-methoxy-2-methyl-3-(all-trans-polyprenyl)benzene-1,4-diol + S-adenosyl-L-homocysteine + H(+) [RHEA:28286]
Member: 3-demethylubiquinol 3-O-methyltransferase (EC 2.1.1.64); polyprenyldihydroxybenzoate methyltransferase (EC 2.1.1.114). Genes: COQ3 (A0A0D3GCX8)
  a 3-demethylubiquinol + S-adenosyl-L-methionine = a ubiquinol + S-adenosyl-L-homocysteine + H(+) [RHEA:44380]
  a 3-demethylubiquinone + S-adenosyl-L-methionine = a ubiquinone + S-adenosyl-L-homocysteine [RHEA:81215]
  a 3,4-dihydroxy-5-(all-trans-polyprenyl)benzoate + S-adenosyl-L-methionine = a 4-hydroxy-3-methoxy-5-(all-trans-polyprenyl)benzoate + S-adenosyl-L-homocysteine + H(+) [RHEA:44452]
Member: 4-hydroxybenzoate polyprenyltransferase (EC 2.5.1.39). Genes: OBART04G22940 (A0A0D3FZD4), OBART08G10440 (A0A0D3GYX4)
  an all-trans-polyprenyl diphosphate + 4-hydroxybenzoate = a 4-hydroxy-3-(all-trans-polyprenyl)benzoate + diphosphate [RHEA:44504]
Member: 4-hydroxy-3-methoxy-5-polyprenylbenzoate decarboxylase (EC 4.1.1.130). Genes: OBART04G29340 (A0A0D3G1L8), OBART05G05860 (A0A0D3G437)
  a 4-hydroxy-3-methoxy-5-(all-trans-polyprenyl)benzoate + H(+) = a 2-methoxy-6-(all-trans-polyprenyl)phenol + CO2 [RHEA:81179]
Member: 4-hydroxy-3-polyprenylbenzoate 5-hydroxylase (EC 1.14.15.45); 2-methoxy-6-polyprenylphenol 4-hydroxylase (EC 1.14.15.46). Genes: COQ6 (A0A0D3FR54)
  a 4-hydroxy-3-(all-trans-polyprenyl)benzoate + 2 reduced [2Fe-2S]-[ferredoxin] + O2 + 2 H(+) = a 3,4-dihydroxy-5-(all-trans-polyprenyl)benzoate + 2 oxidized [2Fe-2S]-[ferredoxin] + H2O [RHEA:81195]
  a 2-methoxy-6-(all-trans-polyprenyl)phenol + 2 reduced [2Fe-2S]-[ferredoxin] + O2 + 2 H(+) = a 2-methoxy-6-(all-trans-polyprenyl)benzene-1,4-diol + 2 oxidized [2Fe-2S]-[ferredoxin] + H2O [RHEA:81183]
Other members. Genes: OBART03G20900 (A0A0D3FJM4)
